EMBL GEMs Corynebacterium singulare IBS B52218: Putative Transporters
Organism: Corynebacterium singulare IBS B52218
3 reactions and 1 gene.
The model file names no subsystems; reactions are grouped by the subsystem or pathway that their identifiers have in BiGG, VMH, KEGG or MetaCyc, so a group may be only a fragment of its pathway.

1. D-galactarte transport via proton symport, reversible (GALCTt2r)
   D-Galactarate [extracellular space] + H+ [extracellular space] <=> D-Galactarate [cytosol] + H+ [cytosol]

2. 3-hydroxycinnamic acid transport via proton symport, reversible (HCINNMt2r)
   3-hydroxycinnamic acid [extracellular space] + H+ [extracellular space] <=> 3-hydroxycinnamic acid [cytosol] + H+ [cytosol]
   Genes: WP_042532268.1

3. 3-(3-hydroxyphenyl)propionate transport via proton symport, reversible (HPPPNt2r)
   3-(3-hydroxy-phenyl)propionate [extracellular space] + H+ [extracellular space] <=> 3-(3-hydroxy-phenyl)propionate [cytosol] + H+ [cytosol]
   Genes: WP_042532268.1